ethanol degradation II

Organism: Camptotheca acuminata
Source: CacuminataCyc enzyme list, placed on PMN pathways by enzyme name (computationally predicted pathway/genome database)

Identifier: PWY66-21
Pathway class: Ethanol Degradation
Evidence in the reference record: computational

Summary (from the reference record of this pathway):
Trees, unlike herbaceous and lower plants, seem to have constitutively high levels of alcohol dehydrogenase activity in their leaves. Ethanol, the substrate for this enzyme, has been detected in the xylem sap of poplar [PMID 16666209], and ethanol levels in the transpiration stream may rise after fermentation occurs in flooded roots. Trees may use alcohol dehydrogenase-dependent oxidative ethanol degradation to recover the carbon and energy that are invested in ethanol production [PMID 12231807]. There is good evidence for the existence of this pathway in poplar. First of all, when radiolabeled ethanol is applied to exised leaves, labeled acetate is produced [PMID 12231807]. This could be achieved using alcohol dehydrogenase (depicted in this pathway) or catalase as shown in ethanol degradation IV. Alcohol dehydrogenase activity can be detected in poplar leaves, stems, and roots [PMID 16665586, 16666209], indicating that this version of the pathway is likely to exist. In humans, this ethanol degradation pathway begins with conversion of ethanol to acetaldehyde by cytosolic alcohol dehydrogenase. The resulting acetaldehyde passes into the mitochondrial compartment where it is converted to acetate (by mitochondrial aldehyde dehydrogenase).. Plants have both cytosolic and mitochondrial aldehyde dehydrogenases [PMID 16656475] and it is not clear what subcellular movements of intermediate compounds occur in poplar. Experimental support for the last step in this pathway has also been obtained. Labeled TCA cycle intermediates can be identified during ethanol feeding experiments, which is consistent with the labeled acetate being converted to acetyl-CoA and then fed into primary metabolism [PMID 12231807]. Four distinct human ethanol degradation pathways have been described - three oxidative pathways and one nonoxidative pathway (see MetaCyc). The exact set of ethanol degradation mechanisms present in poplar trees have not yet been determined.

Reactions in order:
1. ethanol + NAD+ <=> acetaldehyde + NADH + H+ (EC 1.1.1.1; ALCOHOL-DEHYDROG-RXN)
   enzyme: alcohol dehydrogenase, encoded by CACGENE07548, CACGENE07574, CACGENE08401, CACGENE09425, CACGENE09426, CACGENE09428, CACGENE09429, CACGENE09430, CACGENE10654, CACGENE27340, CACGENE12702, CACGENE14340, CACGENE15808, CACGENE15810, CACGENE01005, CACGENE04749, CACGENE25047
2. acetaldehyde + H2O + NAD+ => acetate + NADH + 2 H+ (EC 1.2.1.3; RXN66-3)
   no enzyme is linked to this step in the database
3. coenzyme A + acetate + ATP <=> acetyl-CoA + diphosphate + AMP (EC 6.2.1.1; ACETATE--COA-LIGASE-RXN)
   enzyme: acetyl-CoA synthetase (AMP-forming), encoded by CACGENE26546, CACGENE26686, CACGENE16993, CACGENE21488, CACGENE06077

Genes (22): CACGENE07548, CACGENE07574, CACGENE08401, CACGENE09425, CACGENE09426, CACGENE09428, CACGENE09429, CACGENE09430, CACGENE10654, CACGENE27340, CACGENE12702, CACGENE14340, CACGENE15808, CACGENE15810, CACGENE01005, CACGENE04749, CACGENE25047, CACGENE26546, CACGENE26686, CACGENE16993, CACGENE21488, CACGENE06077
